Organism: Arabidopsis thaliana
Source: MapMan bin assignment (Mercator4 X4, Ensembl Plants 39)

SYP1-group protein (8):
- SYP112 (syntaxin of plants 112)
- SYP121 (syntaxin of plants 121)
- SYP122 (syntaxin of plants 122)
- SYP123 (syntaxin of plants 123)
- SYP124 (syntaxin of plants 124)
- SYP125 (syntaxin of plants 125)
- SYP131 (syntaxin of plants 131)
- SYP132 (syntaxin of plants 132)

SYP2-group protein (2):
- ATSYP24 (syntaxin)
- SYP23 (syntaxin of plants 23)

SYP3-group protein (1):
SYP32

SYP4-group protein (2):
- SYP41 (syntaxin of plants 41)
- SYP42 (syntaxin of plants 42)

SYP8-group protein (1):
SYP81

MapMan bin: Vesicle trafficking > SNARE target membrane recognition and fusion complexes > Qa-type SNARE components
Identifier: 22.8.1
Parent bin: Vesicle trafficking > SNARE target membrane recognition and fusion complexes
Child terms with annotated genes: Vesicle trafficking > SNARE target membrane recognition and fusion complexes > Qa-type SNARE components > SYP1-group protein (8); Vesicle trafficking > SNARE target membrane recognition and fusion complexes > Qa-type SNARE components > SYP2-group protein (2); Vesicle trafficking > SNARE target membrane recognition and fusion complexes > Qa-type SNARE components > SYP3-group protein (1); Vesicle trafficking > SNARE target membrane recognition and fusion complexes > Qa-type SNARE components > SYP4-group protein (2); Vesicle trafficking > SNARE target membrane recognition and fusion complexes > Qa-type SNARE components > SYP8-group protein (1)
